Pathway: Acarbose and validamycin biosynthesis - Blastochloris tepida
KEGG pathway blag00525
Organism: Blastochloris tepida (Prokaryotes > Bacteria > Alphaproteobacteria > Blastochloris)
Genes are placed on KEGG's reference pathway by orthology. The organism may not use every step.
Class: Metabolism > Biosynthesis of other secondary metabolites

## Reactions
- D-Glucose 1-phosphate => dTDP-glucose. dTTP + D-Glucose 1-phosphate <=> Diphosphate + dTDP-glucose (R02328, EC 2.7.7.24). Catalysed by glucose-1-phosphate thymidylyltransferase: rmlA (BLTE_21320).
- dTDP-glucose => dTDP-4-oxo-6-deoxy-D-glucose. dTDP-glucose <=> dTDP-4-oxo-6-deoxy-D-glucose + H2O (R06513, EC 4.2.1.46). Catalysed by dTDP-glucose 4,6-dehydratase: rffG (BLTE_24730).
